Pathway: Ubiquinone and other terpenoid-quinone biosynthesis - Sardina pilchardus (sardine)
KEGG pathway spil00130
Organism: Sardina pilchardus (sardine) (Eukaryotes > Animals > Fishes > other Teleostei)
Genes are placed on KEGG's reference pathway by orthology. The organism may not use every step.
Class: Metabolism > Metabolism of cofactors and vitamins

[Ubiquinone biosynthesis, eukaryotes, 4-hydroxybenzoate + polyprenyl-PP => ubiquinone (module M00128, complete in this genome)]
Step 1: 4-Hydroxybenzoate + all-trans-Polyprenyl diphosphate => 4-Hydroxy-3-polyprenylbenzoate. all-trans-Polyprenyl diphosphate + 4-Hydroxybenzoate <=> 4-Hydroxy-3-polyprenylbenzoate + Diphosphate (R05000, EC 2.5.1.39). Catalysed by 4-hydroxybenzoate polyprenyltransferase: coq2 (134089328).
Step 2: 4-Hydroxy-3-polyprenylbenzoate => 3,4-Dihydroxy-5-polyprenylbenzoate. 4-Hydroxy-3-polyprenylbenzoate + 2 Reduced [2Fe-2S] ferredoxin + Oxygen + 2 H+ <=> 3,4-Dihydroxy-5-polyprenylbenzoate + 2 Oxidized [2Fe-2S] ferredoxin + H2O (R08770, EC 1.14.15.45). Catalysed by 4-hydroxy-3-polyprenylbenzoate 5-hydroxylase / 2-methoxy-6-polyprenylphenol 4-hydroxylase: coq6 (134067417).
Step 3: 3,4-Dihydroxy-5-polyprenylbenzoate => 3-Methoxy-4-hydroxy-5-polyprenylbenzoate. 3,4-Dihydroxy-5-polyprenylbenzoate + S-Adenosyl-L-methionine <=> 3-Methoxy-4-hydroxy-5-polyprenylbenzoate + S-Adenosyl-L-homocysteine (R08771, EC 2.1.1.114). Catalysed by polyprenyldihydroxybenzoate methyltransferase / 3-demethylubiquinol 3-O-methyltransferase: coq3 (134082500).
Step 4: 3-Methoxy-4-hydroxy-5-polyprenylbenzoate => 2-Polyprenyl-6-methoxyphenol. 3-Methoxy-4-hydroxy-5-polyprenylbenzoate <=> 2-Polyprenyl-6-methoxyphenol + CO2 (R08772, EC 4.1.1.130). Catalysed by 4-hydroxy-3-methoxy-5-polyprenylbenzoate decarboxylase: coq4 (134101089).
Step 5: 2-Polyprenyl-6-methoxyphenol => 2-Methoxy-6-all-trans-polyprenyl-1,4-benzoquinol. 2-Polyprenyl-6-methoxyphenol + 2 Reduced [2Fe-2S] ferredoxin + Oxygen + 2 H+ <=> 2-Methoxy-6-all-trans-polyprenyl-1,4-benzoquinol + 2 Oxidized [2Fe-2S] ferredoxin + H2O (R13426, EC 1.14.15.46). Catalysed by 4-hydroxy-3-polyprenylbenzoate 5-hydroxylase / 2-methoxy-6-polyprenylphenol 4-hydroxylase: coq6.
Step 6: 2-Methoxy-6-all-trans-polyprenyl-1,4-benzoquinol => 5-Methoxy-2-methyl-3-(all-trans-polyprenyl)benzene-1,4-diol. S-Adenosyl-L-methionine + 2-Methoxy-6-all-trans-polyprenyl-1,4-benzoquinol <=> S-Adenosyl-L-homocysteine + 5-Methoxy-2-methyl-3-(all-trans-polyprenyl)benzene-1,4-diol (R09737, EC 2.1.1.201). Catalysed by 2-methoxy-6-polyprenyl-1,4-benzoquinol methylase: coq5 (134088505).
Step 7: 5-Methoxy-2-methyl-3-(all-trans-polyprenyl)benzene-1,4-diol <=> 2-Polyprenyl-3-methyl-6-methoxy-1,4-benzoquinone. Reaction R13456. No gene is listed for this step.
Step 8: 2-Polyprenyl-3-methyl-6-methoxy-1,4-benzoquinone => 2-Polyprenyl-3-methyl-5-hydroxy-6-methoxy-1,4-benzoquinone. Reaction R13408. No gene is listed for this step.
Step 9: 2-Polyprenyl-3-methyl-5-hydroxy-6-methoxy-1,4-benzoquinone <=> Ubiquinone. 2-Polyprenyl-3-methyl-5-hydroxy-6-methoxy-1,4-benzoquinone + S-Adenosyl-L-methionine <=> Ubiquinone + S-Adenosyl-L-homocysteine (R08781, EC 2.1.1.64). Catalysed by polyprenyldihydroxybenzoate methyltransferase / 3-demethylubiquinol 3-O-methyltransferase: coq3.

[Further reactions]
Phylloquinol => Vitamin K1 epoxide. Gla protein + Vitamin K1 epoxide + H2O <=> Gla protein precursor + Phylloquinol + CO2 + Oxygen (R05144, EC 4.1.1.90). Catalysed by vitamin K-dependent gamma-carboxylase: ggcx (134059425).
Vitamin K1 epoxide => Phylloquinone. Phylloquinone + Oxidized dithiothreitol + H2O <=> Vitamin K1 epoxide + Dithiothreitol (R03511, EC 1.17.4.4). Catalysed by vitamin-K-epoxide reductase (warfarin-sensitive): vkorc1 (134070400), vkorc1l1 (134080025).
Phylloquinone => Phylloquinol. Phylloquinone + NADH + H+ <=> Phylloquinol + NAD+ (R03816, EC 1.6.5.2). Catalysed by NAD(P)H dehydrogenase (quinone): nqo1 (134095275).
Menaquinol => 2,3-Epoxymenaquinone. 2,3-Epoxymenaquinone + Gla protein + H2O <=> Menaquinol + Gla protein precursor + CO2 + Oxygen (R09991, EC 4.1.1.90). Catalysed by vitamin K-dependent gamma-carboxylase: ggcx.
2,3-Epoxymenaquinone => Menaquinone. 2,3-Epoxymenaquinone + Dithiothreitol <=> Menaquinone + Oxidized dithiothreitol + H2O (R09992, EC 1.17.4.4). Catalysed by vitamin-K-epoxide reductase (warfarin-sensitive): vkorc1, vkorc1l1.
Menaquinone => Menaquinol. Menaquinone + H+ + NADH <=> Menaquinol + NAD+ (R02964, EC 1.6.5.2). Catalysed by NAD(P)H dehydrogenase (quinone): nqo1.
L-Tyrosine => 3-(4-Hydroxyphenyl)pyruvate. L-Tyrosine + 2-Oxoglutarate <=> 3-(4-Hydroxyphenyl)pyruvate + L-Glutamate (R00734, EC 2.6.1.5). Catalysed by tyrosine aminotransferase: tat (134094145).
2-Hexaprenyl-3-methyl-5-hydroxy-6-methoxy-1,4-benzoquinone => Ubiquinone. 2-Hexaprenyl-3-methyl-5-hydroxy-6-methoxy-1,4-benzoquinone + S-Adenosyl-L-methionine <=> Ubiquinone-6 + S-Adenosyl-L-homocysteine (R02175, EC 2.1.1.64). Catalysed by polyprenyldihydroxybenzoate methyltransferase / 3-demethylubiquinol 3-O-methyltransferase: coq3.
S-Adenosyl-L-methionine + 3-Demethylubiquinone-9 <=> S-Adenosyl-L-homocysteine + Ubiquinone-9 (R07235, EC 2.1.1.64). Catalysed by polyprenyldihydroxybenzoate methyltransferase / 3-demethylubiquinol 3-O-methyltransferase: coq3.
2-Polyprenyl-6-methoxyphenol + Oxygen <=> 2-Polyprenyl-6-methoxy-1,4-benzoquinone + H2O (R08773, EC 1.14.13.-). Catalysed by 4-hydroxy-3-polyprenylbenzoate 5-hydroxylase / 2-methoxy-6-polyprenylphenol 4-hydroxylase: coq6.
2-Polyprenyl-6-methoxy-1,4-benzoquinone + S-Adenosyl-L-methionine <=> 2-Polyprenyl-3-methyl-6-methoxy-1,4-benzoquinone + S-Adenosyl-L-homocysteine (R08774). Catalysed by 2-methoxy-6-polyprenyl-1,4-benzoquinol methylase: coq5.

[Modules complete in this genome]
Ubiquinone biosynthesis, eukaryotes, 4-hydroxybenzoate + polyprenyl-PP => ubiquinone (M00128)
